UDP-N-acetyl-alpha-D-glucosamine biosynthesis in Achromobacter dolens

Class: Nucleotide-sugar biosynthesis. Proteins placed by automatic annotation (unreviewed entries).

Sub-pathway: UDP-N-acetyl-alpha-D-glucosamine from N-acetyl-alpha-D-glucosamine 1-phosphate
Step 1 of 1: UDP-N-acetylglucosamine diphosphorylase (EC 2.7.7.23); glucosamine-1-phosphate N-acetyltransferase (EC 2.3.1.157). Genes: glmU (LMG26841_02122, A0A6S7CKZ4)
  N-acetyl-alpha-D-glucosamine 1-phosphate + UTP + H(+) = UDP-N-acetyl-alpha-D-glucosamine + diphosphate [RHEA:13509]
  alpha-D-glucosamine 1-phosphate + acetyl-CoA = N-acetyl-alpha-D-glucosamine 1-phosphate + CoA + H(+) [RHEA:13725]
